MapMan bin: Photosynthesis > calvin cycle > ribulose-1,5-bisphosphat carboxylase/oxygenase (RuBisCo) activity > RuBisCo regulation > rbcL-mRNA stability factor (MRL1)
Species: Allium sativum
Database: MapMan bin assignment (PLAZA 5.0)
Identifier: 1.2.1.3.5
Parent bin: Photosynthesis > calvin cycle > ribulose-1,5-bisphosphat carboxylase/oxygenase (RuBisCo) activity > RuBisCo regulation

Genes assigned to this bin (1):
- Asa1G02552
